Pathway: Phenylalanine, tyrosine and tryptophan biosynthesis - Phytobacter sp. MRY16-398
KEGG pathway mety00400
Organism: Phytobacter sp. MRY16-398 (Prokaryotes > Bacteria > Enterobacteria > Phytobacter)
The steps and any description are KEGG's general ones. This genome's genes are matched to them by orthology.
Class: Metabolism > Amino acid metabolism

Shikimate pathway, phosphoenolpyruvate + erythrose-4P => chorismate (module M00022, complete in this genome)
1. Phosphoenolpyruvate + D-Erythrose 4-phosphate => 2-Dehydro-3-deoxy-D-arabino-heptonate 7-phosphate. Phosphoenolpyruvate + D-Erythrose 4-phosphate + H2O <=> 2-Dehydro-3-deoxy-D-arabino-heptonate 7-phosphate + Orthophosphate (R01826, EC 2.5.1.54). Catalysed by 3-deoxy-7-phosphoheptulonate synthase: aroH (MRY16398_23160), MRY16398_40150, MRY16398_12210.
2. 2-Dehydro-3-deoxy-D-arabino-heptonate 7-phosphate => 3-Dehydroquinate. 2-Dehydro-3-deoxy-D-arabino-heptonate 7-phosphate <=> 3-Dehydroquinate + Orthophosphate (R03083, EC 4.2.3.4). Catalysed by 3-dehydroquinate synthase: aroB (MRY16398_04060).
3. 3-Dehydroquinate <=> 3-Dehydroshikimate. 3-Dehydroquinate <=> 3-Dehydroshikimate + H2O (R03084, EC 4.2.1.10). Catalysed by 3-dehydroquinate dehydratase I: aroD (MRY16398_47490); 3-dehydroquinate dehydratase II: aroQ (MRY16398_31720).
4. 3-Dehydroshikimate <=> Shikimate. Shikimate + NADP+ <=> 3-Dehydroshikimate + NADPH + H+ (R02413, EC 1.1.1.25). Catalysed by shikimate dehydrogenase: aroE (MRY16398_05030).
5. Shikimate => Shikimate 3-phosphate. ATP + Shikimate <=> ADP + Shikimate 3-phosphate (R02412, EC 2.7.1.71). Catalysed by shikimate kinase: aroL (MRY16398_44580), aroK (MRY16398_04050).
6. Shikimate 3-phosphate <=> 5-O-(1-Carboxyvinyl)-3-phosphoshikimate. Phosphoenolpyruvate + Shikimate 3-phosphate <=> Orthophosphate + 5-O-(1-Carboxyvinyl)-3-phosphoshikimate (R03460, EC 2.5.1.19). Catalysed by 3-phosphoshikimate 1-carboxyvinyltransferase: aroA (MRY16398_38260).
7. 5-O-(1-Carboxyvinyl)-3-phosphoshikimate => Chorismate. 5-O-(1-Carboxyvinyl)-3-phosphoshikimate <=> Chorismate + Orthophosphate (R01714, EC 4.2.3.5). Catalysed by chorismate synthase: aroC (MRY16398_15700).

Tryptophan biosynthesis, chorismate => tryptophan (module M00023, complete in this genome)
1. Chorismate => Anthranilate. Chorismate + Ammonia <=> Anthranilate + Pyruvate + H2O (R00985, EC 4.1.3.27). Catalysed by anthranilate synthase component I: MRY16398_30630; anthranilate synthase/phosphoribosyltransferase: trpD (MRY16398_30640). Alternatively: Chorismate + L-Glutamine <=> Anthranilate + Pyruvate + L-Glutamate (R00986, EC 4.1.3.27). Catalysed by anthranilate synthase component I: MRY16398_30630; anthranilate synthase/phosphoribosyltransferase: trpD.
2. Anthranilate <=> N-(5-Phospho-D-ribosyl)anthranilate. N-(5-Phospho-D-ribosyl)anthranilate + Diphosphate <=> Anthranilate + 5-Phospho-alpha-D-ribose 1-diphosphate (R01073, EC 2.4.2.18). Catalysed by anthranilate synthase/phosphoribosyltransferase: trpD.
3. N-(5-Phospho-D-ribosyl)anthranilate <=> 1-(2-Carboxyphenylamino)-1-deoxy-D-ribulose 5-phosphate (R03509, EC 5.3.1.24). Catalysed by indole-3-glycerol phosphate synthase / phosphoribosylanthranilate isomerase: MRY16398_30650.
4. 1-(2-Carboxyphenylamino)-1-deoxy-D-ribulose 5-phosphate <=> Indoleglycerol phosphate. 1-(2-Carboxyphenylamino)-1-deoxy-D-ribulose 5-phosphate <=> Indoleglycerol phosphate + CO2 + H2O (R03508, EC 4.1.1.48). Catalysed by indole-3-glycerol phosphate synthase / phosphoribosylanthranilate isomerase: MRY16398_30650.
5. Indoleglycerol phosphate <=> L-Tryptophan. L-Serine + Indoleglycerol phosphate <=> L-Tryptophan + D-Glyceraldehyde 3-phosphate + H2O (R02722, EC 4.2.1.20). Catalysed by tryptophan synthase alpha chain: trpA (MRY16398_30670); tryptophan synthase beta chain: trpB (MRY16398_30660).

Phenylalanine biosynthesis, chorismate => phenylpyruvate => phenylalanine (module M00024, complete in this genome)
1. Chorismate <=> Prephenate (R01715, EC 5.4.99.5). Catalysed by chorismate mutase / prephenate dehydratase: MRY16398_12240; chorismate mutase / prephenate dehydrogenase: MRY16398_12220.
2. Prephenate => Phenylpyruvate. Prephenate <=> Phenylpyruvate + H2O + CO2 (R01373, EC 4.2.1.51). Catalysed by chorismate mutase / prephenate dehydratase: MRY16398_12240.
3. Phenylpyruvate <=> L-Phenylalanine. L-Phenylalanine + 2-Oxoglutarate <=> Phenylpyruvate + L-Glutamate (R00694, EC 2.6.1.1, 2.6.1.57, 2.6.1.9). Catalysed by aspartate aminotransferase: MRY16398_38060; histidinol-phosphate aminotransferase: hisC (MRY16398_22300), hisC (MRY16398_18240); aromatic-amino-acid transaminase: tyrB (MRY16398_06670), MRY16398_52450.

Tyrosine biosynthesis, chorismate => HPP => tyrosine (module M00025, complete in this genome)
1. Chorismate <=> Prephenate. Reaction R01715 (MRY16398_12240, MRY16398_12220), as in step 1 of module M00024.
2. Prephenate <=> 3-(4-Hydroxyphenyl)pyruvate. Prephenate + NAD+ <=> 3-(4-Hydroxyphenyl)pyruvate + CO2 + NADH + H+ (R01728, EC 1.3.1.12). Catalysed by chorismate mutase / prephenate dehydrogenase: MRY16398_12220.
3. 3-(4-Hydroxyphenyl)pyruvate <=> L-Tyrosine. L-Tyrosine + 2-Oxoglutarate <=> 3-(4-Hydroxyphenyl)pyruvate + L-Glutamate (R00734, EC 2.6.1.1, 2.6.1.57, 2.6.1.9). Catalysed by aspartate aminotransferase: MRY16398_38060; histidinol-phosphate aminotransferase: hisC; aromatic-amino-acid transaminase: tyrB, MRY16398_52450.

Further reactions
Prephenate => L-Arogenate. Oxaloacetate + L-Arogenate <=> L-Aspartate + Prephenate (R01731, EC 2.6.1.57). Catalysed by aromatic-amino-acid transaminase: tyrB, MRY16398_52450.
L-Arogenate => L-Phenylalanine. L-Arogenate <=> L-Phenylalanine + H2O + CO2 (R00691, EC 4.2.1.51). Catalysed by chorismate mutase / prephenate dehydratase: MRY16398_12240.
Shikimate <=> 3-Dehydroshikimate. Shikimate + PQQ <=> 3-Dehydroshikimate + PQQH2 (R02415, EC 1.1.5.8). Catalysed by quinate dehydrogenase (quinone): MRY16398_29790.
Indoleglycerol phosphate <=> Indole. Indoleglycerol phosphate <=> Indole + D-Glyceraldehyde 3-phosphate (R02340, EC 4.2.1.20). Catalysed by tryptophan synthase alpha chain: trpA; tryptophan synthase beta chain: trpB.
Indole => L-Tryptophan. L-Serine + Indole <=> L-Tryptophan + H2O (R00674, EC 4.2.1.20). Catalysed by tryptophan synthase alpha chain: trpA; tryptophan synthase beta chain: trpB.
Quinate <=> 3-Dehydroquinate. Quinate + PQQ <=> PQQH2 + 3-Dehydroquinate (R01873, EC 1.1.5.8). Catalysed by quinate dehydrogenase (quinone): MRY16398_29790.

Modules complete in this genome
Shikimate pathway, phosphoenolpyruvate + erythrose-4P => chorismate (M00022)
Tryptophan biosynthesis, chorismate => tryptophan (M00023)
Phenylalanine biosynthesis, chorismate => phenylpyruvate => phenylalanine (M00024)
Tyrosine biosynthesis, chorismate => HPP => tyrosine (M00025)
